Organism: Oryza sativa Japonica Group
Source: MapMan bin assignment (MapMan store resource 541)

Genes assigned to this bin (2):
- LOC107275990 (cytokinin hydroxylase)
- LOC9269428 (cytokinin hydroxylase)

MapMan bin: Phytohormone action > cytokinin > biosynthesis > zeatin-type-cytokinin synthase (CYP735A)
Identifier: 11.4.1.2
Parent bin: Phytohormone action > cytokinin > biosynthesis
